Organism: Heliomicrobium modesticaldum Ice1. Proteins placed by automatic annotation (unreviewed entries).

Member: methylenetetrahydrofolate reductase (NADH) (EC 1.5.1.54); methylenetetrahydrofolate reductase [NAD(P)H] (EC 1.5.1.20). Genes: metF (HM1_1450, B0TCJ7)
  (6S)-5-methyl-5,6,7,8-tetrahydrofolate + NAD(+) = (6R)-5,10-methylene-5,6,7,8-tetrahydrofolate + NADH + H(+) [RHEA:19821]

Pathway: tetrahydrofolate interconversion (one-carbon metabolism) in Heliomicrobium modesticaldum Ice1.
